L-alanine degradation II (to D-lactate)

Organism: Zea mays CML277
Source: MaizeGDB_E2P2_CML277 E2P2 pathway table (computationally predicted pathway/genome database)

Reactions in order:
1. L-alanine + 2-oxoglutarate <=> pyruvate + L-glutamate (EC 2.6.1.2; ALANINE-AMINOTRANSFERASE-RXN)
   enzyme: alanine transaminase, encoded by Zm00024ab008830, Zm00024ab028520, Zm00024ab049020, Zm00024ab111130, Zm00024ab120080, Zm00024ab227050, Zm00024ab227060, Zm00024ab304030, Zm00024ab320540, Zm00024ab334270, Zm00024ab451470
2. L-glutamate + H2O + NAD+ => 2-oxoglutarate + ammonium + NADH + H+ (EC 1.4.1.2; GLUTAMATE-DEHYDROGENASE-RXN)
   enzyme: glutamate dehydrogenase, encoded by Zm00024ab061450
3. pyruvate + NADH + H+ <=> (R)-lactate + NAD+ (EC 1.1.1.28; DLACTDEHYDROGNAD-RXN)
   no enzyme is linked to this step in the database
   follows step 1

Genes (12): Zm00024ab008830, Zm00024ab028520, Zm00024ab049020, Zm00024ab111130, Zm00024ab120080, Zm00024ab227050, Zm00024ab227060, Zm00024ab304030, Zm00024ab320540, Zm00024ab334270, Zm00024ab451470, Zm00024ab061450

Identifier: ALACAT2-PWY
Pathway class: L-alanine Degradation
Evidence in the reference record: computational

Summary (from the reference record of this pathway):
Summary from MetaCyc: Some anaerobic bacteria can ferment amino acids. [Clostridium] propionicum can ferment L-alanine as shown in this pathway and the associated pathway link. The amino group of L-alanine is transferred to 2-oxoglutarate, resulting in the formation of pyruvate and L-glutamate. 2-oxoglutarate is regenerated by NAD-dependent glutamate dehydrogenase, producing ammonia. pyruvate is reduced to (R)-lactate ((R)-lactate), which is subsequently reduced to propanoate. Pyruvate can also be oxidized to acetate and CO2 [PMID 6586495, 12603323, 11784332]. For information about the full pathway, see L-alanine fermentation to propanoate and acetate.
